L-tryptophan biosynthesis in Humibacillus xanthopallidus

Class: Amino-acid biosynthesis. Proteins placed by automatic annotation (unreviewed entries).

Sub-pathway: L-tryptophan from chorismate
Step 1 of 5: anthranilate synthase (EC 4.1.3.27). Genes: trpE (FBY41_3652, A0A543HJ37)
  chorismate + L-glutamine = anthranilate + pyruvate + L-glutamate + H(+) [RHEA:21732]
Step 2 of 5: anthranilate phosphoribosyltransferase (EC 2.4.2.18). Genes: trpD (FBY41_3041, A0A543HXD1)
  N-(5-phospho-beta-D-ribosyl)anthranilate + diphosphate = 5-phospho-alpha-D-ribose 1-diphosphate + anthranilate [RHEA:11768]
Step 4 of 5: indole-3-glycerol-phosphate synthase (EC 4.1.1.48). Genes: trpC (FBY41_3649, A0A543HIY1)
  1-(2-carboxyphenylamino)-1-deoxy-D-ribulose 5-phosphate + H(+) = (1S,2R)-1-C-(indol-3-yl)glycerol 3-phosphate + CO2 + H2O [RHEA:23476]
Step 5 of 5: tryptophan synthase (EC 4.2.1.20). Genes: trpB (FBY41_3648, A0A543HIX6), trpA (FBY41_3647, A0A543HJ00)
  (1S,2R)-1-C-(indol-3-yl)glycerol 3-phosphate + L-serine = D-glyceraldehyde 3-phosphate + L-tryptophan + H2O [RHEA:10532]
